Pathway: Retrograde endocannabinoid signaling - Neophocaena asiaeorientalis asiaeorientalis (Yangtze finless porpoise)
KEGG pathway nasi04723
Organism: Neophocaena asiaeorientalis asiaeorientalis (Yangtze finless porpoise) (Eukaryotes > Animals > Mammals > Artiodactyla)
The steps and any description are KEGG's general ones. This genome's genes are matched to them by orthology.
Class: Organismal Systems > Nervous system

Interactions and regulation (reference wiring, genes placed by orthology)
  Key: -> activation, -| inhibition, => induced expression, =| repressed expression, --- binding, -+- dissociation, ..> indirect effect, -/- lost interaction, ... state change.
  L-Glutamate -> GRIA1 group (GRIA1, GRIA2, GRIA3, GRIA4); GRM1/GRM5
  GRM1/GRM5 -> 112395611 [GNAQ]
  112395611 [GNAQ] -> PLCB2 group (PLCB2, PLCB3, PLCB1, PLCB4)
  PLCB2 group -> Diacylglycerol
  Diacylglycerol -> PRKCA/PRKCB/PRKCG
  D-myo-Inositol 1,4,5-trisphosphate -> ITPR1/ITPR2/ITPR3
  Calcium cation -> PRKCA/PRKCB/PRKCG
  2-Arachidonoylglycerol -> CNR1
  CNR1 -> GNAI2 group (GNAI2, GNAI1, GNAI3, GNAO1, GNB1, GNB2, GNB3, GNB4, GNB5, GNG2, GNG3, GNG4, GNG5, GNG7, GNG8, GNG10, GNG11, GNG12, GNG13, GNGT1, GNGT2)
  GNAI2 group -> KCNJ3 group (KCNJ3, KCNJ6, KCNJ9, KCNJ5); MAPK3 group (MAPK3, MAPK1, MAPK8, MAPK10, MAPK9, MAPK12, MAPK11, MAPK14, MAPK13)
  GNAI2 group -| CACNA1A/CACNA1B; ADCY1 group (ADCY1, ADCY2, ADCY3, ADCY4, ADCY5, ADCY6, ADCY7, ADCY8, ADCY9)
  Anandamide -> CNR1
  ADCY1 group -> 3',5'-Cyclic AMP
  3',5'-Cyclic AMP -> PRKACA/PRKACB
  2-Arachidonoylglycerol is linked to CNR1 (relation type not given)
  CNR1 is linked to GNAI2 group (relation type not given)
  GNAI2 group is linked to ADCY1 group (relation type not given)
  ADCY1 group is linked to 3',5'-Cyclic AMP (relation type not given)
  3',5'-Cyclic AMP is linked to PRKACA/PRKACB (relation type not given)
  PRKACA/PRKACB -| NDUFV1 group (NDUFV1, NDUFV2, NDUFV3, NDUFA1, NDUFA2, COXFA4L2, COXFA4, NDUFA5, NDUFA6, NDUFA7, NDUFA8, NDUFA9, NDUFA10, NDUFAB1, NDUFA11, NDUFA12, NDUFA13, NDUFB1, NDUFB2, NDUFB3, NDUFB4, NDUFB5, NDUFB6, NDUFB7, NDUFB8, NDUFB9, NDUFB10, NDUFB11, NDUFS1, NDUFS2, NDUFS3, NDUFS4, NDUFS5, NDUFS6, NDUFS7, NDUFS8, NDUFC1, NDUFC2, 112404308 [NDUFV2], 112397996 [NDUFA4], 112406732 [NDUFB1])
  Anandamide is linked to CNR1 (relation type not given)

Genes
  MGLL (112412003): acylglycerol lipase [K01054; EC 3.1.1.23]
  PRKCA (112410312): protein kinase C alpha type [K02677; EC 2.7.11.13]
  NDUFS1 (112395231): NADH-ubiquinone oxidoreductase 75 kDa subunit, mitochondrial [K03934; EC 7.1.1.2]
  NDUFS2 (112407930): NADH dehydrogenase [ubiquinone] iron-sulfur protein 2, mitochondrial [K03935; EC 7.1.1.2]
  NDUFS3 (112402152): NADH dehydrogenase [ubiquinone] iron-sulfur protein 3, mitochondrial [K03936; EC 7.1.1.2]
  NDUFS4 (112396567): NADH dehydrogenase [ubiquinone] iron-sulfur protein 4, mitochondrial [K03937]
  NDUFS5 (112395486): NADH dehydrogenase [ubiquinone] iron-sulfur protein 5 [K03938]
  NDUFS6 (112390907): NADH dehydrogenase [ubiquinone] iron-sulfur protein 6, mitochondrial [K03939]
  NDUFS7 (112396332): LOW QUALITY PROTEIN: NADH dehydrogenase [ubiquinone] iron-sulfur protein 7, mitochondrial [K03940; EC 7.1.1.2]
  NDUFS8 (112402525): NADH dehydrogenase [ubiquinone] iron-sulfur protein 8, mitochondrial [K03941; EC 7.1.1.2]
  NDUFV1 (112402423): NADH dehydrogenase [ubiquinone] flavoprotein 1, mitochondrial isoform X1 [K03942; EC 7.1.1.2]
  112404308: LOW QUALITY PROTEIN: NADH dehydrogenase [ubiquinone] flavoprotein 2, mitochondrial-like [K03943; EC 7.1.1.2]
  NDUFV2 (112412202): NADH dehydrogenase [ubiquinone] flavoprotein 2, mitochondrial isoform X1 [K03943; EC 7.1.1.2]
  NDUFV3 (112408591): NADH dehydrogenase [ubiquinone] flavoprotein 3, mitochondrial isoform X1 [K03944]
  NDUFA1 (112404044): NADH dehydrogenase [ubiquinone] 1 alpha subcomplex subunit 1 [K03945]
  NDUFA2 (112404389): NADH dehydrogenase [ubiquinone] 1 alpha subcomplex subunit 2 [K03946]
  COXFA4L2 (112394284): NADH dehydrogenase [ubiquinone] 1 alpha subcomplex subunit 4-like 2 [K03948]
  112397996: cytochrome c oxidase subunit NDUFA4-like [K03948]
  COXFA4 (112414589): cytochrome c oxidase subunit NDUFA4 [K03948]
  NDUFA5 (112408227): NADH dehydrogenase [ubiquinone] 1 alpha subcomplex subunit 5 isoform X1 [K03949]
  NDUFA6 (112394690): NADH dehydrogenase [ubiquinone] 1 alpha subcomplex subunit 6 [K03950]
  NDUFA7 (112400130): NADH dehydrogenase [ubiquinone] 1 alpha subcomplex subunit 7 [K03951]
  NDUFA8 (112411425): NADH dehydrogenase [ubiquinone] 1 alpha subcomplex subunit 8 [K03952]
  NDUFA9 (112391782): NADH dehydrogenase [ubiquinone] 1 alpha subcomplex subunit 9, mitochondrial [K03953]
  NDUFA10 (112409216): NADH dehydrogenase [ubiquinone] 1 alpha subcomplex subunit 10, mitochondrial [K03954]
  NDUFAB1 (112399448): acyl carrier protein, mitochondrial [K03955]
  NDUFA11 (112400192): NADH dehydrogenase [ubiquinone] 1 alpha subcomplex subunit 11 [K03956]
  NDUFB1 (112393871): NADH dehydrogenase [ubiquinone] 1 beta subcomplex subunit 1 [K03957]
  112406732: NADH dehydrogenase [ubiquinone] 1 beta subcomplex subunit 1 [K03957]
  NDUFB2 (112398101): NADH dehydrogenase [ubiquinone] 1 beta subcomplex subunit 2, mitochondrial [K03958]
  NDUFB3 (112407866): NADH dehydrogenase [ubiquinone] 1 beta subcomplex subunit 3 [K03959]
  NDUFB4 (112416055): NADH dehydrogenase [ubiquinone] 1 beta subcomplex subunit 4 [K03960]
  NDUFB5 (112406354): NADH dehydrogenase [ubiquinone] 1 beta subcomplex subunit 5, mitochondrial isoform X1 [K03961]
  NDUFB6 (112405478): NADH dehydrogenase [ubiquinone] 1 beta subcomplex subunit 6 isoform X1 [K03962]
  NDUFB7 (112414932): NADH dehydrogenase [ubiquinone] 1 beta subcomplex subunit 7 [K03963]
  NDUFB8 (112393039): NADH dehydrogenase [ubiquinone] 1 beta subcomplex subunit 8, mitochondrial [K03964]
  NDUFB9 (112396997): NADH dehydrogenase [ubiquinone] 1 beta subcomplex subunit 9 isoform X1 [K03965]
  NDUFB10 (112409395): NADH dehydrogenase [ubiquinone] 1 beta subcomplex subunit 10 isoform X1 [K03966]
  NDUFC1 (112399795): NADH dehydrogenase [ubiquinone] 1 subunit C1, mitochondrial [K03967]
  NDUFC2 (112402670): NADH dehydrogenase [ubiquinone] 1 subunit C2-like [K03968]
  CNR1 (112401247): cannabinoid receptor 1 isoform X1 [K04277]
  CACNA1A (112414738): voltage-dependent calcium channel P/Q type alpha-1A [K04344]
  PRKACA (112414741): cAMP-dependent protein kinase catalytic subunit alpha [K04345; EC 2.7.11.11]
  PRKACB (112415075): cAMP-dependent protein kinase catalytic subunit beta isoform X1 [K04345; EC 2.7.11.11]
  GNG12 (112392790): guanine nucleotide-binding protein G(I)/G(S)/G(O) subunit gamma-12 [K04347]
  MAPK3 (112399342): mitogen-activated protein kinase 3 [K04371; EC 2.7.11.24]
  MAPK1 (112412232): mitogen-activated protein kinase 1 [K04371; EC 2.7.11.24]
  MAPK8 (112395723): mitogen-activated protein kinase 8 isoform X1 [K04440; EC 2.7.11.24]
  MAPK10 (112412478): mitogen-activated protein kinase 10 isoform X1 [K04440; EC 2.7.11.24]
  MAPK9 (112413113): mitogen-activated protein kinase 9 isoform X1 [K04440; EC 2.7.11.24]
  MAPK12 (112394646): mitogen-activated protein kinase 12 isoform X1 [K04441; EC 2.7.11.24]
  MAPK11 (112394700): mitogen-activated protein kinase 11 [K04441; EC 2.7.11.24]
  MAPK14 (112413792): mitogen-activated protein kinase 14 isoform X1 [K04441; EC 2.7.11.24]
  MAPK13 (112413934): mitogen-activated protein kinase 13 isoform X1 [K04441; EC 2.7.11.24]
  GNAO1 (112403775): LOW QUALITY PROTEIN: guanine nucleotide-binding protein G(o) subunit alpha [K04534]
  GNB1 (112409899): guanine nucleotide-binding protein G(I)/G(S)/G(T) subunit beta-1 [K04536]
  GNB2 (112399926): guanine nucleotide-binding protein G(I)/G(S)/G(T) subunit beta-2 [K04537]
  GNB4 (112406364): guanine nucleotide-binding protein subunit beta-4 isoform X1 [K04538]
  GNB5 (112405787): guanine nucleotide-binding protein subunit beta-5 isoform X1 [K04539]
  GNG3 (112402139): guanine nucleotide-binding protein G(I)/G(S)/G(O) subunit gamma-3 [K04540]
  GNG4 (112410724): guanine nucleotide-binding protein G(I)/G(S)/G(O) subunit gamma-4 [K04541]
  GNG5 (112415074): guanine nucleotide-binding protein G(I)/G(S)/G(O) subunit gamma-5 isoform X1 [K04542]
  GNG7 (112396396): guanine nucleotide-binding protein G(I)/G(S)/G(O) subunit gamma-7 [K04543]
  GNG8 (112415625): guanine nucleotide-binding protein G(I)/G(S)/G(O) subunit gamma-8 [K04544]
  GNG10 (112391353): guanine nucleotide-binding protein G(I)/G(S)/G(O) subunit gamma-10 [K04545]
  GNG11 (112414544): guanine nucleotide-binding protein G(I)/G(S)/G(O) subunit gamma-11 isoform X1 [K04546]
  GNG13 (112409571): guanine nucleotide-binding protein G(I)/G(S)/G(O) subunit gamma-13 [K04547]
  GNGT1 (112414575): guanine nucleotide-binding protein G(T) subunit gamma-T1 [K04548]
  GNGT2 (112398559): guanine nucleotide-binding protein G(I)/G(S)/G(O) subunit gamma-T2 [K04549]
  GRM1 (112401627): metabotropic glutamate receptor 1 isoform X1 [K04603]
  GRM5 (112410930): LOW QUALITY PROTEIN: metabotropic glutamate receptor 5 [K04604]
  GNAI2 (112394627): guanine nucleotide-binding protein G(i) subunit alpha-2 [K04630]
  GNAI1 (112395048): guanine nucleotide-binding protein G(i) subunit alpha-1 [K04630]
  GNAI3 (112397853): guanine nucleotide-binding protein G(k) subunit alpha [K04630]
  112395611: guanine nucleotide-binding protein G(q) subunit alpha [K04634]
  CACNA1B (112411391): voltage-dependent calcium channel N type alpha-1B [K04849]
  CACNA1C (112391637): voltage-dependent L-type calcium channel subunit alpha-1C isoform X1 [K04850]
  CACNA1D (112400535): voltage-dependent L-type calcium channel subunit alpha-1D isoform X1 [K04851]
  CACNA1F (112399841): voltage-dependent L-type calcium channel subunit alpha-1F [K04853]
  CACNA1S (112402631): voltage-dependent L-type calcium channel subunit alpha-1S [K04857]
  ITPR1 (112400978): inositol 1,4,5-trisphosphate receptor type 1 isoform X1 [K04958]
  ITPR2 (112391770): inositol 1,4,5-trisphosphate receptor type 2 isoform X1 [K04959]
  ITPR3 (112414026): inositol 1,4,5-trisphosphate receptor type 3 [K04960]
  KCNJ3 (112393594): potassium inwardly-rectifying channel subfamily J member 3 [K04997]
  KCNJ5 (112396859): potassium inwardly-rectifying channel subfamily J member 5 [K04999]
  KCNJ6 (112408675): potassium inwardly-rectifying channel subfamily J member 6 [K05000]
  KCNJ9 (112403145): potassium inwardly-rectifying channel subfamily J member 9 [K05002]
  GABRA2 (112390670): gamma-aminobutyric acid receptor subunit alpha [K05175]
  GABRA4 (112390673): gamma-aminobutyric acid receptor subunit alpha [K05175]
  GABRA5 (112397536): gamma-aminobutyric acid receptor subunit alpha [K05175]
  GABRA1 (112405094): gamma-aminobutyric acid receptor subunit alpha [K05175]
  GABRA6 (112405099): gamma-aminobutyric acid receptor subunit alpha [K05175]
  GABRA3 (112409759): gamma-aminobutyric acid receptor subunit alpha [K05175]
  GABRB1 (112390625): gamma-aminobutyric acid receptor subunit beta [K05181]
  GABRB3 (112397545): gamma-aminobutyric acid receptor subunit beta [K05181]
  GABRB2 (112403245): gamma-aminobutyric acid receptor subunit beta [K05181]
  GABRD (112409881): gamma-aminobutyric acid receptor subunit delta [K05184]
  GABRE (112402240): gamma-aminobutyric acid receptor subunit epsilon [K05185]
  GABRG1 (112390674): gamma-aminobutyric acid receptor subunit gamma [K05186]
  GABRG2 (112405101): gamma-aminobutyric acid receptor subunit gamma [K05186]
  GABRG3 (112412832): gamma-aminobutyric acid receptor subunit gamma [K05186]
  GABRP (112405130): gamma-aminobutyric acid receptor subunit pi [K05189]
  GABRR2 (112401210): gamma-aminobutyric acid receptor subunit rho [K05190]
  GABRR1 (112401240): gamma-aminobutyric acid receptor subunit rho [K05190]
  GABRR3 (112409244): gamma-aminobutyric acid receptor subunit rho [K05190]
  GABRQ (112412355): gamma-aminobutyric acid receptor subunit theta [K05192]
  GRIA1 (112409808): glutamate receptor 1 [K05197]
  GRIA2 (112400406): glutamate receptor 2 [K05198]
  GRIA3 (112401117): glutamate receptor 3 [K05199]
  GRIA4 (112415743): glutamate receptor 4 [K05200]
  PLCB2 (112391181): 1-phosphatidylinositol 4,5-bisphosphate phosphodiesterase beta-2 isoform X1 [K05858; EC 3.1.4.11]
  PLCB3 (112402291): 1-phosphatidylinositol 4,5-bisphosphate phosphodiesterase beta-3 [K05858; EC 3.1.4.11]
  PLCB1 (112412530): 1-phosphatidylinositol 4,5-bisphosphate phosphodiesterase beta-1 [K05858; EC 3.1.4.11]
  PLCB4 (112412538): 1-phosphatidylinositol 4,5-bisphosphate phosphodiesterase beta-4 [K05858; EC 3.1.4.11]
  GNB3 (112391810): guanine nucleotide-binding protein G(I)/G(S)/G(T) subunit beta-3 isoform X1 [K07825]
  GNG2 (112392854): guanine nucleotide-binding protein G(I)/G(S)/G(O) subunit gamma-2 isoform X1 [K07826]
  ADCY1 (112400149): adenylate cyclase type 1 [K08041; EC 4.6.1.1]
  ADCY2 (112404518): adenylate cyclase type 2 [K08042; EC 4.6.1.1]
  ADCY3 (112412774): adenylate cyclase type 3 isoform X1 [K08043; EC 4.6.1.1]
  ADCY4 (112405010): adenylate cyclase type 4 isoform X1 [K08044; EC 4.6.1.1]
  ADCY5 (112407274): LOW QUALITY PROTEIN: adenylate cyclase type 5 [K08045; EC 4.6.1.1]
  ADCY6 (112394265): adenylate cyclase type 6 [K08046; EC 4.6.1.1]
  ADCY7 (112401228): adenylate cyclase type 7 isoform X1 [K08047; EC 4.6.1.1]
  ADCY8 (112397114): adenylate cyclase type 8 [K08048; EC 4.6.1.1]
  ADCY9 (112409457): adenylate cyclase type 9 [K08049; EC 4.6.1.1]
  NDUFB11 (112402591): NADH dehydrogenase [ubiquinone] 1 beta subcomplex subunit 11, mitochondrial [K11351]
  NDUFA12 (112405799): NADH dehydrogenase [ubiquinone] 1 alpha subcomplex subunit 12 [K11352]
  NDUFA13 (112414924): LOW QUALITY PROTEIN: NADH dehydrogenase [ubiquinone] 1 alpha subcomplex subunit 13 [K11353]
  PTGS2 (112403598): prostaglandin G/H synthase 2 [K11987; EC 1.14.99.1]
  SLC17A8 (112403722): MFS transporter, ACS family, solute carrier family 17 (sodium-dependent inorganic phosphate cotransporter), member 6/7/8 [K12302]
  SLC17A6 (112412918): MFS transporter, ACS family, solute carrier family 17 (sodium-dependent inorganic phosphate cotransporter), member 6/7/8 [K12302]
  SLC17A7 (112415567): MFS transporter, ACS family, solute carrier family 17 (sodium-dependent inorganic phosphate cotransporter), member 6/7/8 [K12302]
  ABHD6 (112400546): abhydrolase domain-containing protein 6 [K13700; EC 3.1.1.23]
  DAGLB (112399888): sn1-specific diacylglycerol lipase [K13806; EC 3.1.1.116]
  DAGLA (112402497): sn1-specific diacylglycerol lipase [K13806; EC 3.1.1.116]
  NAPEPLD (112395039): N-acyl-phosphatidylethanolamine-hydrolysing phospholipase D [K13985; EC 3.1.4.54]
  SLC32A1 (112398611): solute carrier family 32 (vesicular inhibitory amino acid transporter) [K15015]
  RIMS1 (112390795): regulating synaptic membrane exocytosis protein 1 [K15291]
  112400427: fatty acid amide hydrolase [K15528; EC 3.5.1.99]
  PRKCB (112399411): protein kinase C beta type isoform X1 [K19662; EC 2.7.11.13]
  PRKCG (112397907): protein kinase C gamma type [K19663; EC 2.7.11.13]
